Pathway: Acarbose and validamycin biosynthesis - Corynebacterium aurimucosum
KEGG pathway car00525
Organism: Corynebacterium aurimucosum (Prokaryotes > Bacteria > Actinomycetota > Corynebacterium)
The steps and any description are KEGG's general ones. This genome's genes are matched to them by orthology.
Class: Metabolism > Biosynthesis of other secondary metabolites

## Reactions
  D-Glucose 1-phosphate => dTDP-glucose. dTTP + D-Glucose 1-phosphate <=> Diphosphate + dTDP-glucose (R02328, EC 2.7.7.24). Catalysed by glucose-1-phosphate thymidylyltransferase: rmlA (cauri_0246).
  dTDP-glucose => dTDP-4-oxo-6-deoxy-D-glucose. dTDP-glucose <=> dTDP-4-oxo-6-deoxy-D-glucose + H2O (R06513, EC 4.2.1.46). Catalysed by dTDP-glucose 4,6-dehydratase: rmlB (cauri_0249).

## Compounds on the reference map, across all species
D-Glucose 1-phosphate; dTDP-glucose; dTDP-4-amino-4,6-dideoxy-D-glucose; Acarbose; dTDP-4-oxo-6-deoxy-D-glucose; Validamycin A; 2-epi-5-epi-Valiolone; 2-epi-5-epi-Valiolone 7-phosphate; 5-epi-Valiolone 7-phosphate; 5-epi-Valiolone; 2-Keto-5-epi-valiolone; Valienone; Valienone 7-phosphate; Salbostatin; Cetoniacytone A; Validoxylamine A; alpha-D-Sedoheptulopyranose 7-phosphate; Acarbose 7IV-phosphate; 5-epi-Valiolol 7-phosphate; 1-epi-Valienol 7-phosphate; 1,7-Diphospho-1-epi-valienol; NDP-1-epi-valienol 7-phosphate; dTDP-acarviose-7-phosphate; 1-epi-Valienol 1-phosphate; NDP-1-epi-valienol; Salbostatin 6'-phosphate; Validamine 7-phosphate; Validone 7-phosphate; Validoxylamine A 7'-phosphate; 2-Amino-5-epi-valiolone; 2-Aminovalienone; Cetoniacytone B; Validamycin B; Valienol 1-phosphate; GDP-valienol; Valienol 7-phosphate

## Related pathways
  Pentose phosphate pathway; Amino sugar and nucleotide sugar metabolism
